A KEGG organism pathway
Organism: Salipiger bruguierae H15
Projected from a reference pathway through KEGG orthologs, so not all of it need apply to this organism.
Only part of this genome's gene assignments is listed here.

Reactions:
2-Dehydro-3-deoxy-D-arabino-heptonate 7-phosphate => 3-Dehydroquinate. 2-Dehydro-3-deoxy-D-arabino-heptonate 7-phosphate <=> 3-Dehydroquinate + Orthophosphate (R03083, EC 4.2.3.4). Catalysed by 3-dehydroquinate synthase: aroB (PVT71_00090).
3-Dehydroshikimate => 3,4-Dihydroxybenzoate. 3-Dehydroshikimate <=> 3,4-Dihydroxybenzoate + H2O (R01627, EC 4.2.1.118). Catalysed by 3-dehydroshikimate dehydratase: PVT71_16010.

This pathway is Phenylalanine, tyrosine and tryptophan biosynthesis - Salipiger bruguierae H15.
KEGG pathway sbru00400
Class: Metabolism > Amino acid metabolism
